Pathway: Chlorocyclohexane and chlorobenzene degradation - Mycobacterium burgundiense
KEGG pathway mbug00361
Organism: Mycobacterium burgundiense (Prokaryotes > Bacteria > Actinomycetota > Mycolicibacterium)
Projected from a reference pathway through KEGG orthologs, so not all of it need apply to this organism.
Only part of this genome's gene assignments is listed here.
Class: Metabolism > Xenobiotics biodegradation and metabolism

[Reactions]
- 4-Chlorocatechol => 3-Chloro-cis,cis-muconate. 4-Chlorocatechol + Oxygen <=> 3-Chloro-cis,cis-muconate (R04258, EC 1.13.11.1). Catalysed by catechol 1,2-dioxygenase: catA (MU0053_003517).
- Tetrachlorocatechol => Tetrachloro-cis,cis-muconate. Tetrachlorocatechol + Oxygen <=> Tetrachloro-cis,cis-muconate (R09134, EC 1.13.11.1). Catalysed by catechol 1,2-dioxygenase: catA.
